tonsillitis
Mus musculus, Rat Genome Database disease ontology annotations

An upper respiratory tract disease which is characterized by inflammation of the tonsils resulting from bacterial (Group A streptococcus) and viral (Epstein-Barr virus, adenovirus) infections. Symptoms include a severe sore throat, painful or difficult swallowing, coughing, headache, myalgia, fever and chills.

Identifier: DOID:10456
Synonyms: chronic tonsillitis; throat infection - tonsillitis; Tonsillitides
Parent terms: is a pharyngitis; is a upper respiratory tract disease
Evidence codes: ISO sequence orthology

Genes annotated directly (2):
- Myh9 (myosin, heavy polypeptide 9, non-muscle): ISO from ClinVar PMID:10973259
- Igfbp3 (insulin-like growth factor binding protein 3): treatment, ISO PMID:27738609
